A KEGG organism pathway
Organism: Mycolicibacterium moriokaense (Prokaryotes > Bacteria > Actinomycetota > Mycolicibacterium)
Projected from a reference pathway through KEGG orthologs, so not all of it need apply to this organism.

[Reactions]
* 1,3,4,6-Tetrachloro-1,4-cyclohexadiene => 2,4,5-Trichloro-2,5-cyclohexadiene-1-ol. 1,3,4,6-Tetrachloro-1,4-cyclohexadiene + H2O <=> 2,4,5-Trichloro-2,5-cyclohexadiene-1-ol + Hydrochloric acid (R05369, EC 3.8.1.5). Catalysed by haloalkane dehalogenase: dhmA1 (MMOR_22630), dhaA (MMOR_34470).
* 2,4,5-Trichloro-2,5-cyclohexadiene-1-ol => 2,5-Dichloro-2,5-cyclohexadiene-1,4-diol. 2,4,5-Trichloro-2,5-cyclohexadiene-1-ol + H2O <=> 2,5-Dichloro-2,5-cyclohexadiene-1,4-diol + Hydrochloric acid (R05370, EC 3.8.1.5). Catalysed by haloalkane dehalogenase: dhmA1, dhaA.
* 2,5-Dichloro-carboxymethylenebut-2-en-4-olide => 2,5-Dichloro-4-oxohex-2-enedioate. 2,5-Dichloro-carboxymethylenebut-2-en-4-olide + H2O <=> 2,5-Dichloro-4-oxohex-2-enedioate (R06835, EC 3.1.1.45). Catalysed by carboxymethylenebutenolidase: MMOR_33710, MMOR_35510, MMOR_40780.
* Chloroacetic acid => Glycolate. Chloroacetic acid + H2O <=> Glycolate + Hydrochloric acid (R05287, EC 3.8.1.2). Catalysed by 2-haloacid dehalogenase: MMOR_03050, dehII (MMOR_37460).
* cis-2-Chloro-4-carboxymethylenebut-2-en-1,4-olide => 2-Chloromaleylacetate. cis-2-Chloro-4-carboxymethylenebut-2-en-1,4-olide + H2O <=> 2-Chloromaleylacetate (R05511, EC 3.1.1.45). Catalysed by carboxymethylenebutenolidase: MMOR_33710, MMOR_35510, MMOR_40780.
* trans-4-Carboxymethylenebut-2-en-4-olide => 2-Maleylacetate. trans-4-Carboxymethylenebut-2-en-4-olide + H2O <=> 2-Maleylacetate (R06838, EC 3.1.1.45). Catalysed by carboxymethylenebutenolidase: MMOR_33710, MMOR_35510, MMOR_40780.
* cis-4-Carboxymethylenebut-2-en-4-olide => 2-Maleylacetate. cis-4-Carboxymethylenebut-2-en-4-olide + H2O <=> 2-Maleylacetate (R03893, EC 3.1.1.45). Catalysed by carboxymethylenebutenolidase: MMOR_33710, MMOR_35510, MMOR_40780.
* Protoanemonin => cis-Acetylacrylate. Protoanemonin + H2O <=> cis-Acetylacrylate (R05510, EC 3.1.1.45). Catalysed by carboxymethylenebutenolidase: MMOR_33710, MMOR_35510, MMOR_40780.
* beta-1,2,3,4,5,6-Hexachlorocyclohexane => beta-2,3,4,5,6-Pentachlorocyclohexanol. beta-1,2,3,4,5,6-Hexachlorocyclohexane + H2O <=> beta-2,3,4,5,6-Pentachlorocyclohexanol + Hydrochloric acid (R07669, EC 3.8.1.5). Catalysed by haloalkane dehalogenase: dhmA1, dhaA.
* beta-2,3,4,5,6-Pentachlorocyclohexanol => beta-2,3,5,6-Tetrachloro-1,4-cyclohexanediol. beta-2,3,4,5,6-Pentachlorocyclohexanol + H2O <=> beta-2,3,5,6-Tetrachloro-1,4-cyclohexanediol + Hydrochloric acid (R07670, EC 3.8.1.5). Catalysed by haloalkane dehalogenase: dhmA1, dhaA.
* 2,3,5-Trichlorodienelactone => 2,3,5-Trichloromaleylacetate. 2,3,5-Trichlorodienelactone + H2O <=> 2,3,5-Trichloromaleylacetate (R09136, EC 3.1.1.45). Catalysed by carboxymethylenebutenolidase: MMOR_33710, MMOR_35510, MMOR_40780.

Name of this pathway: Chlorocyclohexane and chlorobenzene degradation - Mycolicibacterium moriokaense
KEGG pathway mmor00361
Class: Metabolism > Xenobiotics biodegradation and metabolism
